# RNA processing > organelle machinery > pre-RNA splicing > plastidial RNA splicing > splicing factor (U18-L8)

Organism: Solanum lycopersicum
Source: MapMan bin assignment (MapMan store resource 539)

Genes assigned to this bin (1):
- LOC101249357 (uncharacterized LOC101249357)

Identifier: 16.6.1.1.18
Parent bin: RNA processing > organelle machinery > pre-RNA splicing > plastidial RNA splicing
